Lactucaxanthin biosynthesis

Organism: Eucalyptus grandis
Source: Plant Reactome R-EGR-1119492; GO: xanthophyll biosynthetic process (GO:0016123)

Inferred computationally, by protein orthology, from the curated rice pathway; names of forms and residue numbers follow that pathway's proteins.

Parent pathway: Secondary metabolism

Steps in order:

Reaction 1: epsilon-ring hydroxylase
Equation: epsilon-carotene + O2 + hydrogen donor => epsilon,epsilon-carotene-3-diol + H2O + hydrogen acceptor
Location: cytosol
Catalyst: LOC104438867
Leads to: step 2

Reaction 2: epsilon-ring hydroxylase
Equation: epsilon,epsilon-carotene-3-diol + O2 + hydrogen donor => lactucaxanthin + H2O + hydrogen acceptor
Location: cytosol
Catalyst: LOC104438867

Participating genes (1): LOC104438867